Pathway: C5-Branched dibasic acid metabolism - Corynebacterium confusum
KEGG pathway ccou00660
Organism: Corynebacterium confusum (Prokaryotes > Bacteria > Actinomycetota > Corynebacterium)
Genes are placed on KEGG's reference pathway by orthology. The organism may not use every step.
Class: Metabolism > Carbohydrate metabolism

Isoleucine biosynthesis, pyruvate => 2-oxobutanoate (module M00535, partly present)
(1) Pyruvate => (R)-2-Methylmalate. Reaction R07399. No gene is listed for this step.
(2) (R)-2-Methylmalate <=> 2-Methylmaleate. (R)-2-Methylmalate <=> 2-Methylmaleate + H2O (R03896, EC 4.2.1.35). Catalysed by 3-isopropylmalate/(R)-2-methylmalate dehydratase large subunit: leuC (CCONF_05405); 3-isopropylmalate/(R)-2-methylmalate dehydratase small subunit: leuD (CCONF_05410).
(3) 2-Methylmaleate <=> D-erythro-3-Methylmalate. 2-Methylmaleate + H2O <=> D-erythro-3-Methylmalate (R03898, EC 4.2.1.35). Catalysed by 3-isopropylmalate/(R)-2-methylmalate dehydratase large subunit: leuC; 3-isopropylmalate/(R)-2-methylmalate dehydratase small subunit: leuD.
(4) D-erythro-3-Methylmalate <=> 2-Oxobutanoate. 2-Oxobutanoate + CO2 + NADH + H+ <=> D-erythro-3-Methylmalate + NAD+ (R00994, EC 1.1.1.85). Catalysed by 3-isopropylmalate dehydrogenase: leuB (CCONF_05310).

Further reactions
- Pyruvate => (S)-2-Acetolactate. (S)-2-Acetolactate + CO2 <=> 2 Pyruvate (R00226, EC 2.2.1.6). Catalysed by acetolactate synthase I/II/III large subunit: ilvB (CCONF_05275); acetolactate synthase I/III small subunit: ilvH (CCONF_05280).
